Organism: Hydrogenovibrio crunogenus SP-41, genome GCF_004786015.1 (Gammaproteobacteria); 2 of 11 orthologous groups of one pathway present.

- NrdB, Ribonucleotide reductase beta subunit (COG0208; EC 1.17.4.1): GHNINEIG_RS09230 (WP_135796386.1, 377 aa)
- NrdA, Ribonucleotide reductase alpha subunit (COG0209; EC 1.17.4.1): GHNINEIG_RS02345 (WP_135795156.1, 760 aa)
Not found in this genome: Cdd (COG0295), SsnA (COG0402), Upp (COG0035), PyrR (COG2065), Udk (COG0572), DeoA (COG0213), Tdk (COG1435), Udp (COG2820), URH1 (COG1957)

Pathway or system: Pyrimidine salvage.
